MapMan bin: RNA processing > mRNA silencing > transacting siRNA pathway > DRB4-DRB7.1 dsRNA-binding regulator complex
Species: Sequoiadendron giganteum
Database: MapMan bin assignment (PLAZA 5.0)
Identifier: 16.9.1.4
Parent bin: RNA processing > mRNA silencing > transacting siRNA pathway
Child terms with annotated genes: RNA processing > mRNA silencing > transacting siRNA pathway > DRB4-DRB7.1 dsRNA-binding regulator complex > component DRB4 (1)

RNA processing > mRNA silencing > transacting siRNA pathway > DRB4-DRB7.1 dsRNA-binding regulator complex > component DRB4 (1):
SEGI_01910
